Pathway: Glycine, serine and threonine metabolism - Planococcus antarcticus
KEGG pathway pana00260
Organism: Planococcus antarcticus (Prokaryotes > Bacteria > Bacilli > Planococcus)
Genes are placed on KEGG's reference pathway by orthology. The organism may not use every step.
Class: Metabolism > Amino acid metabolism

[Threonine biosynthesis, aspartate => homoserine => threonine (module M00018, complete in this genome)]
(1) L-Aspartate => 4-Phospho-L-aspartate. ATP + L-Aspartate <=> ADP + 4-Phospho-L-aspartate (R00480, EC 2.7.2.4). Catalysed by aspartate kinase: BBH88_08165, BBH88_14100.
(2) 4-Phospho-L-aspartate => L-Aspartate 4-semialdehyde. L-Aspartate 4-semialdehyde + Orthophosphate + NADP+ <=> 4-Phospho-L-aspartate + NADPH + H+ (R02291, EC 1.2.1.11). Catalysed by aspartate-semialdehyde dehydrogenase: BBH88_09725.
(3) L-Aspartate 4-semialdehyde <=> L-Homoserine. L-Homoserine + NAD+ <=> L-Aspartate 4-semialdehyde + NADH + H+ (R01773, EC 1.1.1.3). Catalysed by homoserine dehydrogenase: BBH88_08170, BBH88_16730. Alternatively: L-Homoserine + NADP+ <=> L-Aspartate 4-semialdehyde + NADPH + H+ (R01775, EC 1.1.1.3). Catalysed by homoserine dehydrogenase: BBH88_08170, BBH88_16730.
(4) L-Homoserine => O-Phospho-L-homoserine. ATP + L-Homoserine <=> ADP + O-Phospho-L-homoserine (R01771, EC 2.7.1.39). Catalysed by homoserine kinase: BBH88_08180.
(5) O-Phospho-L-homoserine => L-Threonine. O-Phospho-L-homoserine + H2O <=> L-Threonine + Orthophosphate (R01466, EC 4.2.3.1). Catalysed by threonine synthase: BBH88_08175, BBH88_18270.

[Betaine biosynthesis, choline => betaine (module M00555, complete in this genome)]
(1) Choline => Betaine aldehyde. Choline + Acceptor <=> Betaine aldehyde + Reduced acceptor (R01025, EC 1.1.99.1). Catalysed by choline dehydrogenase: BBH88_18340.
(2) Betaine aldehyde => Betaine. Betaine aldehyde + NAD+ + H2O <=> Betaine + NADH + 2 H+ (R02565, EC 1.2.1.8). Catalysed by betaine-aldehyde dehydrogenase: BBH88_18345. Alternatively: Betaine aldehyde + NADP+ + H2O <=> Betaine + NADPH + 2 H+ (R02566, EC 1.2.1.8). Catalysed by betaine-aldehyde dehydrogenase: BBH88_18345.

[Glycine cleavage system (module M00621, complete in this genome)]
(1) Glycine + Lipoylprotein <=> [Protein]-S8-aminomethyldihydrolipoyllysine + CO2 (R03425, EC 1.4.4.2). Catalysed by glycine cleavage system P protein (glycine dehydrogenase) subunit 1: BBH88_13075; glycine cleavage system P protein (glycine dehydrogenase) subunit 2: BBH88_13070.
(2) [Protein]-S8-aminomethyldihydrolipoyllysine + Tetrahydrofolate <=> Dihydrolipoylprotein + 5,10-Methylenetetrahydrofolate + Ammonia (R04125, EC 2.1.2.10). Catalysed by glycine cleavage system T protein (aminomethyltransferase): BBH88_13080.
(3) Dihydrolipoylprotein => Lipoylprotein. Dihydrolipoylprotein + NAD+ <=> Lipoylprotein + NADH + H+ (R03815, EC 1.8.1.4). Catalysed by dihydrolipoyl dehydrogenase: BBH88_04350, BBH88_08955, BBH88_12935.
(4) From the substrate of step 2: Glycine + Tetrahydrofolate => Ammonia + 5,10-Methylenetetrahydrofolate. Glycine + Tetrahydrofolate + NAD+ <=> 5,10-Methylenetetrahydrofolate + Ammonia + CO2 + NADH + H+ (R01221, EC 1.4.1.27). Catalysed by glycine cleavage system P protein (glycine dehydrogenase) subunit 1: BBH88_13075; glycine cleavage system P protein (glycine dehydrogenase) subunit 2: BBH88_13070; dihydrolipoyl dehydrogenase: BBH88_04350, BBH88_08955, BBH88_12935; glycine cleavage system T protein (aminomethyltransferase): BBH88_13080; glycine cleavage system H protein: BBH88_15405.

[Betaine degradation, bacteria, betaine => pyruvate (module M00975, partly present)]
(1) Betaine => N,N-Dimethylglycine. Reaction R13016. No gene is listed for this step.
(2) N,N-Dimethylglycine => Sarcosine. Reaction R01564 or R01565 or R13028. No gene is listed for this step.
(3) Sarcosine => Glycine. Sarcosine + H2O + Oxygen <=> Glycine + Formaldehyde + Hydrogen peroxide (R00610, EC 1.5.3.1). Catalysed by sarcosine oxidase: BBH88_03425.
(4) Glycine <=> L-Serine. 5,10-Methylenetetrahydrofolate + Glycine + H2O <=> Tetrahydrofolate + L-Serine (R00945, EC 2.1.2.1). Catalysed by glycine hydroxymethyltransferase: BBH88_06905.
(5) L-Serine => Pyruvate. L-Serine <=> Pyruvate + Ammonia (R00220, EC 4.3.1.17, 4.3.1.19). Catalysed by L-serine dehydratase: BBH88_09465, BBH88_09470; threonine dehydratase: BBH88_01090, BBH88_12710, eutB (BBH88_16760).

[Serine biosynthesis, glycerate-3P => serine (module M00020, partly present)]
(1) 3-Phospho-D-glycerate <=> 3-Phosphonooxypyruvate. 3-Phospho-D-glycerate + NAD+ <=> 3-Phosphonooxypyruvate + NADH + H+ (R01513, EC 1.1.1.95). Catalysed by D-3-phosphoglycerate dehydrogenase / 2-oxoglutarate reductase: BBH88_05865, BBH88_12260.
(2) 3-Phosphonooxypyruvate <=> O-Phospho-L-serine. Reaction R04173. No gene is listed for this step.
(3) O-Phospho-L-serine => L-Serine. O-Phospho-L-serine + H2O <=> L-Serine + Orthophosphate (R00582, EC 3.1.3.3). Catalysed by phosphoserine phosphatase: BBH88_05870.

[Further reactions]
Ectoine => N(alpha)-Acetyl-L-2,4-diaminobutyrate. Ectoine + H2O <=> N(alpha)-Acetyl-L-2,4-diaminobutyrate (R09800, EC 3.5.4.44). Catalysed by ectoine hydrolase: BBH88_16750.
L-Cystathionine <=> L-Cysteine. L-Cystathionine + H2O <=> L-Cysteine + Ammonia + 2-Oxobutanoate (R01001, EC 4.4.1.1). Catalysed by cystathionine gamma-lyase / homocysteine desulfhydrase: BBH88_06555.
5-Hydroxyectoine <=> (2S,3S)-2-Acetamido-3-hydroxy-4-aminobutyrate. 5-Hydroxyectoine + H2O <=> (2S,3S)-2-Acetamido-3-hydroxy-4-aminobutyrate (R13638, EC 3.5.4.44). Catalysed by ectoine hydrolase: BBH88_16750.
L-Threonine <=> Glycine. L-Threonine <=> Glycine + Acetaldehyde (R00751, EC 4.1.2.48). Catalysed by threonine aldolase: BBH88_07405.
Glycine <=> L-2-Amino-3-oxobutanoic acid. Acetyl-CoA + Glycine <=> CoA + L-2-Amino-3-oxobutanoic acid (R00371, EC 2.3.1.29). Catalysed by glycine C-acetyltransferase: BBH88_06565.
Glycine <=> L-Allothreonine. L-Allothreonine <=> Glycine + Acetaldehyde (R06171, EC 4.1.2.48). Catalysed by threonine aldolase: BBH88_07405.
L-Threonine => 2-Oxobutanoate. L-Threonine <=> 2-Oxobutanoate + Ammonia (R00996, EC 4.3.1.19). Catalysed by threonine dehydratase: BBH88_01090, BBH88_12710, eutB.
D-Serine <=> Pyruvate. D-Serine <=> Pyruvate + Ammonia (R00221, EC 4.3.1.18). Catalysed by D-serine dehydratase: BBH88_09345.
L-Serine => Phosphatidylserine. CDP-diacylglycerol + L-Serine <=> CMP + Phosphatidylserine (R01800, EC 2.7.8.8). Catalysed by CDP-diacylglycerol---serine O-phosphatidyltransferase: BBH88_13630.
L-Serine => L-Tryptophan. L-Serine + Indoleglycerol phosphate <=> L-Tryptophan + D-Glyceraldehyde 3-phosphate + H2O (R02722, EC 4.2.1.20). Catalysed by tryptophan synthase alpha chain: BBH88_00500; tryptophan synthase beta chain: BBH88_00505.
D-Glycerate => 2-Phospho-D-glycerate. D-Glycerate + ATP <=> 2-Phospho-D-glycerate + ADP (R08572, EC 2.7.1.165). Catalysed by glycerate 2-kinase: BBH88_16975.
2-Phospho-D-glycerate <=> 3-Phospho-D-glycerate (R01518, EC 5.4.2.11, 5.4.2.12). Catalysed by 2,3-bisphosphoglycerate-dependent phosphoglycerate mutase: BBH88_05720; 2,3-bisphosphoglycerate-independent phosphoglycerate mutase: BBH88_15510; 2,3-bisphosphoglycerate-dependent phosphoglycerate mutase: BBH88_03685.

[Other genes on the map]
BBH88_04910: bifunctional glyoxylate/hydroxypyruvate reductase

[Modules complete in this genome]
Threonine biosynthesis, aspartate => homoserine => threonine (M00018)
Betaine biosynthesis, choline => betaine (M00555)
Glycine cleavage system (M00621)
